23S rRNA modification in Tardiphaga robiniae 581

Genome GCF_014189415.1 (Alphaproteobacteria); 5 of 12 orthologous groups present.

- RlmE, 23S rRNA U2552 (ribose-2'-O)-methylase RlmE/FtsJ (COG0293; EC 2.1.1.166): HB776_RS10820 (WP_068730972.1, 236 aa)
  uridine(2552) in 23S rRNA + S-adenosyl-L-methionine = 2'-O-methyluridine(2552) in 23S rRNA + S-adenosyl-L-homocysteine + H(+)
- RlmH, 23S rRNA pseudoU1915 N3-methylase RlmH (COG1576; EC 2.1.1.177): HB776_RS23665 (WP_184512464.1, 160 aa)
  pseudouridine(1915) in 23S rRNA + S-adenosyl-L-methionine = N(3)-methylpseudouridine(1915) in 23S rRNA + S-adenosyl-L-homocysteine + H(+)
- RlmJ, 23S rRNA A2030 N6-methylase RlmJ (COG2961; EC 2.1.1.266): HB776_RS29855 (WP_184513787.1, 286 aa)
  adenosine(2030) in 23S rRNA + S-adenosyl-L-methionine = N(6)-methyladenosine(2030) in 23S rRNA + S-adenosyl-L-homocysteine + H(+)
- RlmN, 23S rRNA A2503 and tRNA A37 adenine C2-methylase RlmN (COG0820; EC 2.1.1.192): HB776_RS25140 (WP_184520109.1, 392 aa)
  (1) adenosine(2503) in 23S rRNA + 2 reduced [2Fe-2S]-[ferredoxin] + 2 S-adenosyl-L-methionine = 2-methyladenosine(2503) in 23S rRNA + 5'-deoxyadenosine + L-methionine + 2 oxidized [2Fe-2S]-[ferredoxin] + S-adenosyl-L-homocysteine. (2) adenosine(37) in tRNA + 2 reduced [2Fe-2S]-[ferredoxin] + 2 S-adenosyl-L-methionine = 2-methyladenosine(37) in tRNA + 5'-deoxyadenosine + L-methionine + 2 oxidized [2Fe-2S]-[ferredoxin] + S-adenosyl-L-homocysteine
- RluA, 23S rRNA- or tRNA-specific pseudouridine synthase RluA (COG0564; EC 5.4.99.28;EC 5.4.99.29): HB776_RS11670 (WP_184517859.1, 485 aa), HB776_RS24870 (WP_244628691.1, 211 aa)
  uridine(32) in tRNA = pseudouridine(32) in tRNA; uridine(746) in 23S rRNA = pseudouridine(746) in 23S rRNA
Not found in this genome: RlmF (COG3129), RlmK (COG1092), RlmL (COG0116), RlmM (COG2933), RlhA (COG0826), MrnC (COG1939), YhaM (COG3481)
